2-deoxy-D-ribose 1-phosphate degradation in Mycolicibacterium grossiae

Class: Carbohydrate degradation. Proteins placed by automatic annotation (unreviewed entries).

Sub-pathway: D-glyceraldehyde 3-phosphate and acetaldehyde from 2-deoxy-alpha-D-ribose 1-phosphate
Step 2 of 2: deoxyribose-phosphate aldolase (EC 4.1.2.4). Genes: deoC (BEL07_16030, A0A1E8Q2G7)
  2-deoxy-D-ribose 5-phosphate = D-glyceraldehyde 3-phosphate + acetaldehyde [RHEA:12821]
